Carbohydrate-active enzymes of one genome, by CAZy family (locus or protein name [GenBank protein]).
Glycoside Hydrolases (GH) in 8 proteins; GlycosylTransferases (GT) in 16 proteins; Carbohydrate Esterases (CE) in 4 proteins; Carbohydrate-Binding Modules (CBM) in 3 proteins

GH23
  CBL15_04015 [AWW84189.1]
  CBL15_04035 [AWW84192.1]
  CBL15_02340 [AWW83893.1]
GH23+CBM50+CBM50+CBM50+CBM50+CBM50+CBM50+CBM50+CBM50
  CBL15_12390 [AWW85762.1]
GH103
  CBL15_05570 [AWW84480.1]
GH108
  CBL15_11955 [AWW85681.1]
  CBL15_07350 [AWW84805.1]
GT2
  CBL15_04685 [AWW84317.1]
  CBL15_04190 [AWW84222.1]
  CBL15_06420 [AWW84635.1]
  CBL15_02730 [AWW83960.1]
  CBL15_06020 [AWW84562.1]
GT4
  CBL15_02735 [AWW83961.1]
GT19
  CBL15_09550 [AWW85219.1]
GT25
  CBL15_02745 [AWW83963.1]
GT28
  CBL15_00715 [AWW83593.1]
GT30
  CBL15_00835 [AWW83617.1]
GT51
  CBL15_13105 [AWW85896.1]
  CBL15_05745 [AWW84513.1]
  CBL15_01445 [AWW83726.1]
GT119
  CBL15_05575 [AWW84481.1]
  CBL15_17280 [AWW86667.1]
GT122
  CBL15_18260 [AWW86845.1]
CE4
  CBL15_06415 [AWW84634.1]
  CBL15_00645 [AWW83579.1]
CE4+GH153
  CBL15_13355 [AWW85945.1]
CE11
  CBL15_00745 [AWW83599.1]
CBM50
  CBL15_00580 [AWW83567.1]
  CBL15_04970 [AWW84373.1]

This is Acinetobacter baumannii XH731 (14 days).